Phosphatidylglycerol biosynthesis in Carboxydocella thermautotrophica DSM 16521

Class: Phospholipid metabolism. Proteins placed by automatic annotation (unreviewed entries).

Sub-pathway: phosphatidylglycerol from CDP-diacylglycerol
Step 1 of 2: CDP-diacylglycerol--glycerol-3-phosphate 1-phosphatidyltransferase (EC 2.7.8.5). Genes: SAMN02745885_02408 (A0A1T4S305)
  a CDP-1,2-diacyl-sn-glycerol + sn-glycerol 3-phosphate = a 1,2-diacyl-sn-glycero-3-phospho-(1'-sn-glycero-3'-phosphate) + CMP + H(+) [RHEA:12593]
